Organism: Haloglomus irregulare. Proteins placed by automatic annotation (unreviewed entries).

Sub-pathway: L-serine from 3-phospho-D-glycerate
Step 1 of 3: phosphoglycerate dehydrogenase (EC 1.1.1.95). Genes: DP107_06230 (A0A554NC37)
  (2R)-3-phosphoglycerate + NAD(+) = 3-phosphooxypyruvate + NADH + H(+) [RHEA:12641]

Not placed at a step:
Other members. Genes: serB (DP107_14485, A0A554MXL5)

Pathway: L-serine biosynthesis (amino-acid biosynthesis) in Haloglomus irregulare.
